One subsystem of EMBL GEMs Bordetella pertussis Tohama I, a genome-scale metabolic model of Bordetella pertussis Tohama I: 11 reactions and 13 genes.
The model file names no subsystems; reactions are grouped by the subsystem or pathway that their identifiers have in BiGG, VMH, KEGG or MetaCyc, so a group may be only a fragment of its pathway.

reaction | equation | compartment | EC | gene rule | PMID
N-Formyl-L-glutamate amidohydrolase | H2O + N-Formyl-L-glutamate => Formate + L-Glutamate + 2 H+ | cytosol | 3.5.1.68 | NP_881333.1 | -
Histidinol-phosphate transaminase | L-Glutamate + 3-(Imidazol-4-yl)-2-oxopropyl phosphate => 2-Oxoglutarate + L-Histidinol phosphate | cytosol | 2.6.1.9 | NP_880842.1 | -
Histidinol-phosphatase | H2O + L-Histidinol phosphate => L-Histidinol + Phosphate | cytosol | 3.1.3.15 | NP_878949.1 or NP_881412.1 | -
Histidinol dehydrogenase | H2O + L-Histidinol + 2 NAD+ => 3 H+ + L-Histidine + 2 NADH | cytosol | 1.1.1.23 | NP_882269.1 | -
Phosphoribosylpyrophosphate synthetase | ATP + Alpha-D-Ribose 5-phosphate <=> AMP + H+ + 5-Phospho-alpha-D-ribose 1-diphosphate | cytosol | 2.7.6.1 | NP_881690.1 | -
ATP phosphoribosyltransferase | ATP + 5-Phospho-alpha-D-ribose 1-diphosphate => Diphosphate + 1-(5-Phosphoribosyl)-ATP | cytosol | 2.4.2.17 | NP_882268.1 | -
Phosphoribosyl-ATP pyrophosphatase | H2O + 1-(5-Phosphoribosyl)-ATP => H+ + Diphosphate + 1-(5-Phosphoribosyl)-AMP | cytosol | 3.6.1.31 | NP_882276.1 | -
Phosphoribosyl-AMP cyclohydrolase | H2O + 1-(5-Phosphoribosyl)-AMP => 1-(5-Phosphoribosyl)-5-[(5-phosphoribosylamino)methylideneamino]imidazole-4-carboxamide | cytosol | 3.5.4.19 | NP_882275.1 | -
1-(5-phosphoribosyl)-5-[(5-phosphoribosylamino)methylideneamino)imidazole-4-carboxamide isomerase | 1-(5-Phosphoribosyl)-5-[(5-phosphoribosylamino)methylideneamino]imidazole-4-carboxamide <=> 5-[(5-phospho-1-deoxyribulos-1-ylamino)methylideneamino]-1-(5-phosphoribosyl)imidazole-4-carboxamide | cytosol | 5.3.1.16 | NP_882273.1 | -
Imidazole-glycerol-3-phosphate synthase | L-Glutamine + 5-[(5-phospho-1-deoxyribulos-1-ylamino)methylideneamino]-1-(5-phosphoribosyl)imidazole-4-carboxamide => 5-Amino-1-(5-Phospho-D-ribosyl)imidazole-4-carboxamide + D-erythro-1-(Imidazol-4-yl)glycerol 3-phosphate + L-Glutamate + H+ | cytosol | 4.1.3.- | NP_882272.1 and NP_882274.1 | -
Imidazoleglycerol-phosphate dehydratase | D-erythro-1-(Imidazol-4-yl)glycerol 3-phosphate => H2O + 3-(Imidazol-4-yl)-2-oxopropyl phosphate | cytosol | 4.2.1.19 | NP_882271.1 | -

Genes: NP_882268.1, NP_882269.1, NP_878949.1, NP_881412.1, NP_880842.1, NP_882272.1, NP_882274.1, NP_882271.1, NP_881333.1, NP_882275.1, NP_882276.1, NP_882273.1, NP_881690.1

Subsystem: Histidine metabolism